# LRPAP1
Organism: Gallus gallus

Receptors in cell-cell communication lists:
- IFNAR1: listed by ConnectomeDB2025; inferred from the human pair; PMID 37743411
- LRP1 (Low-density lipoprotein receptor-related protein 1): listed by ConnectomeDB2025; inferred from the human pair; PMID 1374383, 1718973
- LRP2: listed by ConnectomeDB2025; inferred from the human pair; PMID 7512726